Organism: Tarenaya hassleriana
Source: MapMan bin assignment (PLAZA 5.0)

Membrane CF0 subcomplex (1):
THA.LOC104803842

Peripheral CF1 subcomplex (4):
THA.LOC104806778, THA.LOC104808203, THA.LOC104816203, THA.LOC104818017

Assembly (2):
THA.LOC104805490, THA.LOC104824803

MapMan bin: Photosynthesis > photophosphorylation > ATP synthase complex
Identifier: 1.1.9
Parent bin: Photosynthesis > photophosphorylation
Child terms with annotated genes: Photosynthesis > photophosphorylation > ATP synthase complex > membrane CF0 subcomplex (1); Photosynthesis > photophosphorylation > ATP synthase complex > peripheral CF1 subcomplex (4); Photosynthesis > photophosphorylation > ATP synthase complex > assembly (2)
